Organism: Olea europaea
Source: MapMan bin assignment (PLAZA 5.0)

Genes assigned to this bin (1):
- Oeu010150.1

MapMan bin: Coenzyme metabolism > FMN/FAD biosynthesis > FMN hydrolase
Identifier: 7.10.10
Parent bin: Coenzyme metabolism > FMN/FAD biosynthesis
